One subsystem of AGORA2 Lachnospiraceae nov ERR2230058, a genome-scale metabolic model of Lachnospiraceae nov ERR2230058, version 2.01: 5 reactions and 5 genes.
Reactions are grouped by the subsystem they have in other AGORA2 strains.

- Galactitol 1-phosphate + NAD+ ⇌ H+ + NADH + D-Tagatose 6-phosphate in the cytoplasm. Galactitol-1-phosphate dehydrogenase (EC 1.1.1.251), encoded by ERR2230058.contigs.RAST.CDS.1527.
- H2O + Lactose → D-Galactose + D-glucose in the cytoplasm. b-galactosidase (EC 3.2.1.23), encoded by ERR2230058.contigs.RAST.CDS.1483.
- ATP + D-Galactose → ADP + D-galactopyranose 1-phosphate + H+ in the cytoplasm. Galactokinase (EC 2.7.1.6), encoded by ERR2230058.contigs.RAST.CDS.528.
- D-galactopyranose 1-phosphate + H+ + UTP ⇌ Diphosphate + UDP-D-galactose(2-) in the cytoplasm. Galactose-1-Phosphate Uridylyltransferase (EC 2.7.7.10, 2.7.7.64), encoded by ERR2230058.contigs.RAST.CDS.527.
- UDPglucose ⇌ UDP-D-galactose(2-) in the cytoplasm. UDPglucose 4-Epimerase (EC 5.1.3.2), encoded by ERR2230058.contigs.RAST.CDS.351.

Genes: ERR2230058.contigs.RAST.CDS.528, ERR2230058.contigs.RAST.CDS.527, ERR2230058.contigs.RAST.CDS.1527, ERR2230058.contigs.RAST.CDS.1483, ERR2230058.contigs.RAST.CDS.351

Subsystem: Galactose metabolism